MapMan bin: External stimuli response > pathogen > defense mechanisms
Species: Citrus clementina
Database: MapMan bin assignment (PLAZA 5.0)
Identifier: 26.9.3
Parent bin: External stimuli response > pathogen
Child terms with annotated genes: External stimuli response > pathogen > defense mechanisms > systemic acquired resistance (SAR) (18); External stimuli response > pathogen > defense mechanisms > defensin activities (10); External stimuli response > pathogen > defense mechanisms > WRKY33-dependent plant immunity (4); External stimuli response > pathogen > defense mechanisms > pathogen polygalacturonase inhibitor (PGIP) (1)

External stimuli response > pathogen > defense mechanisms > systemic acquired resistance (SAR) (18):
LOC18045267 LOC18040632 LOC18047043 LOC18054542 Ciclev10024342m.g LOC18054075 LOC18046126 LOC18041352 LOC18053410 LOC18052173 LOC18033444 LOC18040996 LOC18031285 LOC18055441 LOC18054633 LOC18054115 LOC18054160 LOC18054493

External stimuli response > pathogen > defense mechanisms > defensin activities (10):
- Ciclev10013331m.g
- Ciclev10030125m.g
- LOC18033035 (defensin Ec-AMP-D1)
- LOC18033452 (uncharacterized LOC18033452)
- LOC18034480 (defensin-like protein 1)
- LOC18035227 (defensin-like protein 1)
- LOC18035479 (defensin D2)
- LOC18036667 (defensin-like protein 1)
- LOC18056020 (defensin-like protein 181)
- LOC18056039 (defensin-like protein 182)

External stimuli response > pathogen > defense mechanisms > WRKY33-dependent plant immunity (4):
LOC18040837, Ciclev10022688m.g, LOC18038027, LOC18041061

External stimuli response > pathogen > defense mechanisms > pathogen polygalacturonase inhibitor (PGIP) (1):
LOC18044271
